Lactobacillus nantensis DSM 16982 (Tjmoutinho/Lactobacillus), a genome-scale metabolic model of Companilactobacillus nantensis: subsystems with one or two reactions
The model file names no subsystems; reactions are grouped by the subsystem or pathway that their identifiers have in BiGG, VMH, KEGG or MetaCyc, so a group may be only a fragment of its pathway.

Biosynthesis of siderophore group nonribosomal peptides
1. Isochorismate pyruvate-hydrolase, EC 3.3.2.1
   H2O + Isochorismate -> Pyruvate + 2,3-Dihydroxy-2,3-dihydrobenzoate  (cytosol)
   Genes: 1423774_._3_._peg_._1583 or 1423774_._3_._peg_._2304

Limonene and pinene degradation
1. trans-2-Methyl-5-isopropylhexa-2,5-dienal dehydrogenase, EC 1.2.1.-
   H2O + NAD + trans-2-Methyl-5-isopropylhexa-2,5-dienal <-> NADH + 2 H+ + trans-2-Methyl-5-isopropylhexa-2,5-dienoic acid  (cytosol)
   Genes: 1423774_._3_._peg_._2044
2. cis-2-Methyl-5-isopropylhexa-2,5-dienal dehydrogenase, EC 1.2.1.-
   H2O + NAD + cis-2-Methyl-5-isopropylhexa-2,5-dienal <-> NADH + 2 H+ + cis-2-Methyl-5-isopropylhexa-2,5-dienoic acid  (cytosol)
   Genes: 1423774_._3_._peg_._2044

S-adenosyl-L-methionine cycle I
1. S-ribosylhomocysteine lyase, EC 4.4.1.21
   S-Ribosylhomocysteine -> Homocysteine + 4-5-dihydroxy-2-3-pentanedione  (cytosol)
   Genes: 1423774_._3_._peg_._2195

glycerol-3-phosphate to cytochrome bo oxidase electron transfer
1. sn-glycerol 3-phosphate:ubiquinone-8 oxidoreductase, EC 1.1.5.3, 1.1.99.5
   Glycerol-3-phosphate + Ubiquinone-8 -> Glycerone-phosphate + Ubiquinol-8  (cytosol)
   Genes: 1423774_._3_._peg_._1119
2. anaerobic glycerol-3-phosphate dehydrogenase, EC 1.1.5.3, 1.1.99.5
   Glycerol-3-phosphate + 2-Demethylmenaquinone 8 -> Glycerone-phosphate + 2-Demethylmenaquinol 8  (cytosol)
   Genes: 1423774_._3_._peg_._1119

(aminomethyl)phosphonate degradation
1. diphosphate phosphohydrolase, EC 3.6.1.1
   H2O + PPi -> 2 Phosphate + H+  (cytosol)
   Genes: 1423774_._3_._peg_._1111

Taurine and hypotaurine metabolism
1. ATP:acetate phosphotransferase, EC 2.7.2.1, 2.7.2.15
   ATP + Acetate <-> ADP + Acetylphosphate  (cytosol)
   Genes: 1423774_._3_._peg_._1864 or 1423774_._3_._peg_._2584 or 1423774_._3_._peg_._550
2. acetyl-CoA:phosphate acetyltransferase, EC 2.3.1.8
   Phosphate + Acetyl-CoA <-> CoA + Acetylphosphate  (cytosol)
   Genes: 1423774_._3_._peg_._1457

pyruvate fermentation to opines
1. N-(D-1-carboxyethyl)-beta-alanine:NAD+ oxidoreductase (beta-alanine-forming), EC 1.5.1.26
   H2O + NAD + beta-Alanopine <-> NADH + Pyruvate + H+ + beta-Alanine  (cytosol)
   Genes: 1423774_._3_._peg_._1090

Phenylalanine metabolism
1. acetaldehyde:NAD+ oxidoreductase (CoA-acetylating), EC 1.2.1.10
   NAD + CoA + Acetaldehyde <-> NADH + Acetyl-CoA + H+  (cytosol)
   Genes: 1423774_._3_._peg_._2582

Fatty Acid Degradation
1. Acetyl-CoA:acetyl-CoA C-acetyltransferase, EC 2.3.1.9
   2 Acetyl-CoA <-> CoA + Acetoacetyl-CoA  (cytosol)
   Genes: 1423774_._3_._peg_._310 or 1423774_._3_._peg_._310
2. primary_alcohol:NAD+ oxidoreductase, EC 1.1.1.1, 1.1.1.71
   NAD + 1-Alcohol <-> NADH + H+ + RCHO  (cytosol)
   Genes: 1423774_._3_._peg_._1011 or 1423774_._3_._peg_._138 or 1423774_._3_._peg_._1521 or 1423774_._3_._peg_._2395 or 1423774_._3_._peg_._2582

poly(ribitol phosphate) wall teichoic acid biosynthesis I (B. subtilis)
1. UDP-N-acetyl-D-mannosamine:N-acetyl-beta-D-glucosaminyldiphosphoundecaprenol beta-1,4-N-acetylmannosaminyltransferase, EC 2.4.1.187
   UDP-N-acetyl-D-mannosamine + Undecaprenyl diphospho N-acetyl-glucosamine <-> UDP + N-Acetyl-beta-D-mannosaminyl-1,4-N-acetyl-D- glucosaminyldiphosphoundecaprenol  (cytosol)
   Genes: 1423774_._3_._peg_._1215

Steroid biosynthesis
1. rxn07312, EC 2.1.1.41
   S-Adenosyl-L-methionine + Cycloartenol <-> S-Adenosyl-homocysteine + H+ + 24-Methylenecycloartanol  (cytosol)
   Genes: 1423774_._3_._peg_._1089
2. S-Adenosyl-L-methionine:zymosterol C-methyltransferase, EC 2.1.1.41
   S-Adenosyl-L-methionine + Zymosterol <-> S-Adenosyl-homocysteine + H+ + Fecosterol  (cytosol)
   Genes: 1423774_._3_._peg_._1089

fructan biosynthesis
1. sucrose:sucrose 1'-beta-D-fructosyltransferase, EC 2.4.1.99
   2 Sucrose <-> D-Glucose + 1F-beta-D-Fructosylsucrose  (cytosol)
   Genes: 1423774_._3_._peg_._1213

glycerol degradation I
1. glycerol transport in/out via diffusion reversible
   Glycerol [cytosol] <-> Glycerol [extracellular]
   Genes: 1423774_._3_._peg_._2488 or 1423774_._3_._peg_._264 or 1423774_._3_._peg_._466 or 1423774_._3_._peg_._467

citrate lyase activation
1. ATP:3'-dephospho-CoA 5-triphosphoribosyltransferase, EC 2.4.2.52, 2.7.8.25
   ATP + Dephospho-CoA <-> Adenine + 2'-(5''-triphosphoribosyl)-3'-dephospho-CoA  (cytosol)
   Genes: 1423774_._3_._peg_._1306

Sphingolipid metabolism
1. Acylneuraminyl hydrolase, EC 3.2.1.18
   Neu5Ac + Cerebroside <-> H2O + GM4  (cytosol)
   Genes: 1423774_._3_._peg_._104 or 1423774_._3_._peg_._2529

Clavulanic acid biosynthesis
1. rxn03762, EC 2.5.1.66
   L-Arginine + Glyceraldehyde3-phosphate <-> Phosphate + H+ + L-N2-(2-Carboxyethyl)arginine  (cytosol)
   Genes: 1423774_._3_._peg_._1113 or 1423774_._3_._peg_._1316

Carbon fixation in photosynthetic organisms
1. Sedoheptulose 1,7-bisphosphate D-glyceraldehyde-3-phosphate-lyase, EC 4.1.2.-, 4.1.2.13
   Sedoheptulose 1,7-bisphosphate <-> Glycerone-phosphate + D-Erythrose4-phosphate  (cytosol)
   Genes: 1423774_._3_._peg_._319
2. D-fructose-6-phosphate D-erythrose-4-phosphate-lyase (adding phosphate; acetyl-phosphate-forming), EC 4.1.2.22
   Phosphate + D-fructose-6-phosphate -> H2O + Acetylphosphate + D-Erythrose4-phosphate  (cytosol)
   Genes: 1423774_._3_._peg_._217

Synthesis and degradation of ketone bodies
1. acetyl-CoA:acetoacetyl-CoA C-acetyltransferase (thioester-hydrolysing, carboxymethyl-forming), EC 2.3.3.10, 4.1.3.5
   H2O + Acetyl-CoA + Acetoacetyl-CoA -> CoA + H+ + HMG-CoA  (cytosol)
   Genes: 1423774_._3_._peg_._308

Arachidonic acid metabolism
1. Glutathione: 15-HPETE oxidoreductase, EC 1.11.1.9
   2 GSH + 15(S)-HPETE <-> H2O + Oxidized glutathione + 15(S)-HETE  (cytosol)
   Genes: 1423774_._3_._peg_._2326
2. Glutathione: 5-HPETE oxidoreductase, EC 1.11.1.9
   2 GSH + 5(S)-HPETE <-> H2O + Oxidized glutathione + 5-HETE  (cytosol)
   Genes: 1423774_._3_._peg_._2326

Ether lipid metabolism
1. rxn07261, EC 2.7.8.1
   CMP + 2 H+ + Plasmenylethanolamine <-> CDPethanolamine + 1-Alkenyl-2-acylglycerol  (cytosol)
   Genes: 1423774_._3_._peg_._1543
2. CDPethanolamine:1-alkyl-2-acylglycerol ethanolaminephosphotransferase, EC 2.7.8.1
   CDPethanolamine + 1-Alkyl-2-acylglycerol <-> CMP + 2 H+ + 1-Alkyl-2-acylglycerophosphoethanolamine  (cytosol)
   Genes: 1423774_._3_._peg_._1543

Lipoic acid metabolism
1. ATP:lipoate adenylyltransferase, EC 2.7.7.63
   ATP + Lipoate <-> PPi + Lipoyl-AMP  (cytosol)
   Genes: 1423774_._3_._peg_._30

succinoglycan biosynthesis
1. UDP galactose:undecaprenyl-phosphate galactose phosphotransferase, EC 2.7.8.6
   UDP-galactose + Undecaprenylphosphate <-> UMP + alpha-D-Galactosyl-diphosphoundecaprenol  (cytosol)
   Genes: 1423774_._3_._peg_._1348 or 1423774_._3_._peg_._424

Polycyclic aromatic hydrocarbon degradation
1. rxn03921, EC 1.2.1.-
   H2O + NAD + 1-Hydroxy-2-naphthaldehyde <-> NADH + 2 H+ + 1-Hydroxy-2-naphthoate  (cytosol)
   Genes: 1423774_._3_._peg_._2044
2. 2-formylbenzoate:NAD+ oxidoreductase, EC 1.2.1.78
   H2O + NAD + o-Formylbenzoic acid <-> NADH + 2 H+ + Phthalate  (cytosol)
   Genes: 1423774_._3_._peg_._2044

Lysine degradation
1. 6-Amino-2-oxohexanoate cyclation
   2-Oxo-6-aminocaproate -> H2O + H+ + delta1-Piperideine-2-carboxylate  (cytosol)
2. N2-(D-1-carboxylethyl)-L-lysine:NADP+ oxidoreductase (L-lysine-forming), EC 1.5.1.16
   H2O + NADP + Lysopine <-> NADPH + Pyruvate + L-Lysine + H+  (cytosol)
   Genes: 1423774_._3_._peg_._536

Chloroalkane and chloroalkene degradation
1. trans-3-Chloro-2-propene-1-ol:NAD+ oxidoreductase, EC 1.1.1.1
   NAD + trans-3-Chloro-2-propene-1-ol <-> NADH + H+ + 3-Chloroallyl aldehyde  (cytosol)
   Genes: 1423774_._3_._peg_._1011 or 1423774_._3_._peg_._138 or 1423774_._3_._peg_._1521 or 1423774_._3_._peg_._2395 or 1423774_._3_._peg_._2582
2. cis-3-Chloro-2-propene-1-ol:NAD+ oxidoreductase, EC 1.1.1.1
   NAD + cis-3-Chloro-2-propene-1-ol <-> NADH + H+ + cis-3-Chloroallyl aldehyde  (cytosol)
   Genes: 1423774_._3_._peg_._1011 or 1423774_._3_._peg_._138 or 1423774_._3_._peg_._1521 or 1423774_._3_._peg_._2395 or 1423774_._3_._peg_._2582

Aminobenzoate degradation
1. rxn03721, EC 3.1.8.1
   H2O + DNTP <-> H+ + PNP + DETP  (cytosol)
   Genes: 1423774_._3_._peg_._1945
2. rxn03837, EC 3.1.8.1
   H2O + Paraoxon <-> H+ + PNP + Diethylphosphoric acid  (cytosol)
   Genes: 1423774_._3_._peg_._1945

Flavone and flavonol biosynthesis
1. S-Adenosyl-L-methionine:5,7,4'-trihydroxyflavone 4'-O-methyltransferase, EC 2.1.1.75
   S-Adenosyl-L-methionine + Apigenin <-> S-Adenosyl-homocysteine + H+ + Acacetin  (cytosol)
   Genes: 1423774_._3_._peg_._67

Butanoate metabolism
1. (R)-Acetoin racemase, EC 5.1.2.4
   ACTN <-> (S)-Acetoin  (cytosol)
   Genes: 1423774_._3_._peg_._2191
2. Acetoacetate:CoA ligase (AMP-forming), EC 6.2.1.16
   ATP + CoA + Acetoacetate -> PPi + AMP + H+ + Acetoacetyl-CoA  (cytosol)
   Genes: 1423774_._3_._peg_._1714 or 1423774_._3_._peg_._1721 or 1423774_._3_._peg_._278

rubber biosynthesis
1. Farnesyl diphosphate:Isopentenyl diphosphate farnesyl cistransferase, EC 2.5.1.-
   Isopentenyldiphosphate + Farnesyldiphosphate -> PPi + H+ + trans,trans,cis-Geranylgeranyl diphosphate  (cytosol)
   Genes: 1423774_._3_._peg_._2254

beta-Alanine metabolism
1. beta-alanyl-CoA ammonia-lyase (acryloyl-CoA-forming), EC 4.3.1.6
   beta-Alanyl-CoA <-> NH3 + Acrylyl-CoA  (cytosol)
   Genes: 1423774_._3_._peg_._1723

sophoraflavanone G biosynthesis
1. dimethylallyl-diphosphate:leachianone-G 2''-dimethylallyltransferase, EC 2.5.1.71
   DMAPP + Leachianone G <-> PPi + H+ + Sophoraflavanone G  (cytosol)
   Genes: 1423774_._3_._peg_._1361

glycerol degradation V
1. Phosphoenolpyruvate:glycerone phosphotransferase, EC 2.7.1.121
   Phosphoenolpyruvate + Glycerone <-> Pyruvate + Glycerone-phosphate  (cytosol)
   Genes: 1423774_._3_._peg_._2495 or 1423774_._3_._peg_._2495 or 1423774_._3_._peg_._2496 or 1423774_._3_._peg_._2497

heterolactic fermentation
1. rxn11040, EC 1.1.1.343, 1.1.1.44
   NAD + 6-Phospho-D-gluconate <-> NADH + CO2 + D-Ribulose5-phosphate  (cytosol)
   Genes: 1423774_._3_._peg_._1382 or 1423774_._3_._peg_._735

ATP biosynthesis
1. F(1)-ATPase, EC 3.6.3.14, 7.1.2.2
   ADP [cytosol] + Phosphate [cytosol] + 4 H+ [extracellular] <-> H2O [cytosol] + ATP [cytosol] + 3 H+ [cytosol]
   Genes: 1423774_._3_._peg_._1310 and 1423774_._3_._peg_._1311 and 1423774_._3_._peg_._1312 and 1423774_._3_._peg_._1313 and 1423774_._3_._peg_._1314

D-Alanine metabolism
1. alanine racemase, EC 5.1.1.1
   L-Alanine <-> D-Alanine  (cytosol)
   Genes: 1423774_._3_._peg_._2360 or 1423774_._3_._peg_._1842
2. D-AlanineD-Alanine ligase (ADP-forming), EC 6.3.2.4
   ATP + 2 D-Alanine -> ADP + Phosphate + H+ + Ala-Ala  (cytosol)

Lipopolysaccharide biosynthesis
1. CTP:3-deoxy-D-manno-octulosonate cytidylyltransferase, EC 2.7.7.38
   CTP + KDO -> PPi + H+ + CMP-KDO  (cytosol)
   Genes: 1423774_._3_._peg_._2255

superpathway of methylglyoxal degradation
1. D-lactate dehydrogenase, EC 1.1.-.-, 1.1.2.4, 1.1.5.-
   D-Lactate + Ubiquinone-8 -> Pyruvate + Ubiquinol-8  (cytosol)
   Genes: 1423774_._3_._peg_._1588 or 1423774_._3_._peg_._1808 or 1423774_._3_._peg_._1809

aerobic respiration I (cytochrome c)
1. dihydronicotinamide adenine dinucleotide-coenzyme Q reductase, EC 1.6.5.2, 1.6.5.3, 1.6.5.9
   NADH + H+ + Ubiquinone-8 -> NAD + Ubiquinol-8  (cytosol)
   Genes: 1423774_._3_._peg_._556

dibenzothiophene desulfurization
1. 2'-hydroxybiphenyl-2-sulfinate sulfohydrolase, EC 3.13.1.3
   H2O + 2'-Hydroxybiphenyl-2-sulfinate <-> Sulfite + 2-Biphenylol  (cytosol)
   Genes: 1423774_._3_._peg_._1749 or 1423774_._3_._peg_._202

Carotenoid biosynthesis
1. violaxanthin-neoxanthin isomerase (epoxide-opening), EC 5.3.99.9
   Violaxanthin <-> Neoxanthin  (cytosol)
   Genes: 1423774_._3_._peg_._1239 or 1423774_._3_._peg_._1915
2. violaxanthin-neoxanthin isomerase (epoxide-opening), EC 5.3.99.9
   9'-cis-Neoxanthin <-> 9-cis-Violaxanthin  (cytosol)
   Genes: 1423774_._3_._peg_._1239 or 1423774_._3_._peg_._1915

Cyanoamino acid metabolism
1. (Z)-phenylacetaldehyde-oxime hydro-lyase, EC 4.99.1.7
   (Z)-Phenylacetaldehyde oxime <-> H2O + Benzyl cyanide  (cytosol)
   Genes: 1423774_._3_._peg_._2360

Metabolism of xenobiotics by cytochrome P450
1. Trichloroethanol:NAD+ oxidoreductase, EC 1.1.1.1
   NADH + H+ + Chloral hydrate <-> H2O + NAD + Trichloroethanol  (cytosol)
   Genes: 1423774_._3_._peg_._1011 or 1423774_._3_._peg_._138 or 1423774_._3_._peg_._1521 or 1423774_._3_._peg_._2395 or 1423774_._3_._peg_._2582

Glycerolipid metabolism
1. ATP:glycerol 3-phosphotransferase, EC 2.7.1.30
   ATP + Glycerol <-> ADP + H+ + Glycerol-3-phosphate  (cytosol)
   Genes: 1423774_._3_._peg_._1219 or 1423774_._3_._peg_._1220 or 1423774_._3_._peg_._473
2. Glycerol:NAD+ oxidoreductase, EC 1.1.1.-, 1.1.1.1, 1.1.1.21
   NAD + Glycerol <-> NADH + H+ + D-Glyceraldehyde  (cytosol)
   Genes: 1423774_._3_._peg_._1011 or 1423774_._3_._peg_._138 or 1423774_._3_._peg_._1521 or 1423774_._3_._peg_._2395 or 1423774_._3_._peg_._2582

Ascorbate and aldarate metabolism
1. rxn07493, EC 2.7.7.-, 2.7.7.69
   Phosphate + H+ + GDP-L-galactose <-> GDP + L-Galactose 1-phosphate  (cytosol)
   Genes: 1423774_._3_._peg_._1085

Glycosphingolipid biosynthesis - ganglio series
1. CMP-N-acetylneuraminate:alpha-N-acetylneuraminyl-2,3-beta-D-galactoside alpha-2,8-N-acetylneuraminyltransferase, EC 2.4.99.8
   CMP-N-acetylneuraminate + GM3 <-> CMP + H+ + GD3  (cytosol)
   Genes: 1423774_._3_._peg_._2179

Benzoate degradation
1. 4-Carboxymuconolactone carboxy-lyase, EC 4.1.1.44
   H+ + 4-Carboxymuconolactone -> CO2 + 3-oxoadipate-enol-lactone  (cytosol)
   Genes: 1423774_._3_._peg_._252
2. 4-hydroxybenzoate,NADH:oxygen oxidoreductase (1-hydroxylating, decarboxylating), EC 1.14.13.64
   H2O + NAD + CO2 + Quinol -> NADH + O2 + 2 H+ + 4-Hydroxybenzoate  (cytosol)

L-methionine salvage from L-homocysteine
1. S-methylmethionine homocysteine transmethylase, EC 2.1.1.10
   Homocysteine + S-Methyl-L-methionine <-> 2 L-Methionine + H+  (cytosol)
   Genes: 1423774_._3_._peg_._505

long-chain fatty acid activation
1. acyl-coenzyme A ligase, EC 6.2.1.3
   ATP + CoA + ocdca -> PPi + AMP + H+ + strcoa  (cytosol)
   Genes: 1423774_._3_._peg_._1714 or 1423774_._3_._peg_._1721 or 1423774_._3_._peg_._278
2. acyl-coenzyme A ligase, EC 6.2.1.3
   ATP + CoA + Myristic acid -> PPi + AMP + H+ + Myristoyl-CoA  (cytosol)
   Genes: 1423774_._3_._peg_._1714 or 1423774_._3_._peg_._1721 or 1423774_._3_._peg_._278

L-lysine biosynthesis V
1. rxn04658, EC 1.2.1.-
   NADPH + H+ + N2-Acetyl-L-aminoadipyl-delta-phosphate -> NADP + Phosphate + N2-Acetyl-L-aminoadipate semialdehyde  (cytosol)
   Genes: 1423774_._3_._peg_._2044

Atrazine degradation
1. biuret amidohydrolase, EC 3.5.1.84
   H2O + Biuret <-> NH3 + Allophanate  (cytosol)
   Genes: 1423774_._3_._peg_._1587 or 1423774_._3_._peg_._433

superpathway of cytosolic glycolysis (plants), pyruvate dehydrogenase and TCA cycle
1. 2-Oxoglutarate dehydrogenase complex, EC 1.2.1.M9, 1.2.4.2, 1.8.1.4
   NAD + CoA + 2-Oxoglutarate <-> NADH + CO2 + Succinyl-CoA  (cytosol)
   Genes: 1423774_._3_._peg_._282

C5-Branched dibasic acid metabolism
1. methyloxaloacetate carboxy-lyase (2-oxobutanoate-forming), EC 4.1.1.3
   CO2 + 2-Oxobutyrate <-> H+ + Methyloxaloacetate  (cytosol)
   Genes: 1423774_._3_._peg_._44

Tyrosine metabolism
1. 4-Hydroxyphenylpyruvate:oxygen oxidoreductase (decarboxylating), EC 1.2.3.13
   O2 + 2 p-hydroxyphenylpyruvate <-> 2 CO2 + 2 4-Hydroxyphenylacetate  (cytosol)
   Genes: 1423774_._3_._peg_._1941
2. 3,4-Dihydroxyphenylethyleneglycol:NAD+ oxidoreductase, EC 1.1.1.1
   NAD + 3,4-Dihydroxyphenylethyleneglycol <-> NADH + H+ + 3,4-Dihydroxymandelaldehyde  (cytosol)
   Genes: 1423774_._3_._peg_._1011 or 1423774_._3_._peg_._138 or 1423774_._3_._peg_._1521 or 1423774_._3_._peg_._2395 or 1423774_._3_._peg_._2582

sedoheptulose bisphosphate bypass
1. ATP:Sedoheptulose 7-phosphate 1-phosphotransferase, EC 2.7.1.11
   ATP + Sedoheptulose7-phosphate <-> ADP + H+ + Sedoheptulose 1,7-bisphosphate  (cytosol)
   Genes: 1423774_._3_._peg_._1007 or 1423774_._3_._peg_._1494

pentose phosphate pathway (oxidative branch) I
1. D-glucose-6-phosphate:NADP+ 1-oxidoreductase, EC 1.1.1.363, 1.1.1.49
   NADP + D-glucose-6-phosphate <-> NADPH + H+ + 6-phospho-D-glucono-1-5-lactone  (cytosol)
   Genes: 1423774_._3_._peg_._2342

2'-deoxymugineic acid phytosiderophore biosynthesis
1. S-adenosyl-L-methionine:S-adenosyl-L-methionine 3-amino-3-carboxypropyltransferase, EC 2.5.1.43
   3 S-Adenosyl-L-methionine <-> 4 H+ + 3 5-Methylthioadenosine + Nicotianamine  (cytosol)
   Genes: 1423774_._3_._peg_._1677

superpathway of pentose and pentitol degradation
1. D-Arabinonate hydro-lyase, EC 4.2.1.5
   D-Arabinonate <-> H2O + 2-Dehydro-3-deoxy-D-xylonate  (cytosol)
   Genes: 1423774_._3_._peg_._1274 or 1423774_._3_._peg_._2583

L-leucine degradation I
1. 4-methyl-2-oxopentanoate:NAD+ oxidoreductase (CoA-mehtylpropanoylating), EC 1.2.1.25
   NAD + CoA + 4MOP -> NADH + CO2 + Isovaleryl-CoA  (cytosol)

enterobacterial common antigen biosynthesis
1. UDP-N-acetyl-D-glucosamine:undecaprenyl-phosphate N-acetyl-D-glucosamine phosphotransferase, EC 2.7.8.33
   UDP-N-acetylglucosamine + Undecaprenylphosphate -> UMP + Undecaprenyl diphospho N-acetyl-glucosamine  (cytosol)

L-isoleucine degradation I
1. (S)-3-methyl-2-oxopentanoate:NAD+ 2-oxidoreductase (CoA-methylbutanoylating), EC 1.2.1.-, 1.2.1.25
   NAD + CoA + 3MOP -> NADH + CO2 + 2-Methylbutyryl-CoA  (cytosol)